Protein homeostasis > ubiquitin-proteasome system > ubiquitin-fold protein conjugation > URM conjugation > ubiquitin-fold protein (URM1)
Digitaria exilis, MapMan bin assignment (PLAZA 5.0)

Identifier: 19.2.2.7.1
Parent bin: Protein homeostasis > ubiquitin-proteasome system > ubiquitin-fold protein conjugation > URM conjugation

Genes assigned to this bin (2):
- Dexi2A01G0026290
- Dexi2B01G0024920
